A KEGG organism pathway
Organism: Enterovibrio litoreus (Prokaryotes > Bacteria > other Gammaproteobacteria > Enterovibrio)
The steps and any description are KEGG's general ones. This genome's genes are matched to them by orthology.
Only part of this genome's gene assignments is listed here.

Reactions:
* D-Glucose 1-phosphate => UDP-glucose. UTP + D-Glucose 1-phosphate <=> Diphosphate + UDP-glucose (R00289, EC 2.7.7.9). Catalysed by UTP--glucose-1-phosphate uridylyltransferase: galU (AB8599_14205).
* D-Glucose 1-phosphate <=> D-Glucose 6-phosphate (R08639, EC 5.4.2.2). Catalysed by phosphoglucomutase: pgm (AB8599_10615).
* D-Glucose 6-phosphate <=> D-Fructose 6-phosphate (R00771, EC 5.3.1.9). Catalysed by glucose-6-phosphate isomerase: pgi (AB8599_01285).
* alpha,alpha-Trehalose => alpha,alpha'-Trehalose 6-phosphate. alpha,alpha-Trehalose + Protein N(pi)-phospho-L-histidine <=> alpha,alpha'-Trehalose 6-phosphate + Protein histidine (R02780, EC 2.7.1.201). Catalysed by sugar PTS system EIIA component: crr (AB8599_11835).
* Maltose => Maltose 6'-phosphate. Protein N(pi)-phospho-L-histidine + Maltose <=> Protein histidine + Maltose 6'-phosphate (R04111, EC 2.7.1.208). Catalysed by sugar PTS system EIIA component: crr; maltose/glucose PTS system EIICB component: malX (AB8599_17405).

The pathway described above: Starch and sucrose metabolism - Enterovibrio litoreus
KEGG pathway elit00500
Class: Metabolism > Carbohydrate metabolism
